A KEGG organism pathway
Organism: Thermotomaculum hydrothermale (Prokaryotes > Bacteria > Acidobacteriota > Thermotomaculum)
Derived from the reference map by orthology, which does not show that the pathway is active here.

[Reactions]
  L-Glutamate <=> Ammonia + 2-Oxoglutarate. L-Glutamate + NAD+ + H2O <=> 2-Oxoglutarate + Ammonia + NADH + H+ (R00243, EC 1.4.1.2). Catalysed by glutamate dehydrogenase: gdhA (TTHT_0172).
  L-Glutamate <=> Ammonia + 2-Oxoglutarate. L-Glutamate + NADP+ + H2O <=> 2-Oxoglutarate + Ammonia + NADPH + H+ (R00248, EC 1.4.1.13). Catalysed by glutamate synthase (NADPH) small chain: TTHT_1925, TTHT_2133.
  L-Glutamine + 2-Oxoglutarate => L-Glutamate. 2 L-Glutamate + NADP+ <=> L-Glutamine + 2-Oxoglutarate + NADPH + H+ (R00114, EC 1.4.1.13). Catalysed by glutamate synthase (NADPH) small chain: TTHT_1925, TTHT_2133.
  L-Glutamate => L-Glutamine. ATP + L-Glutamate + Ammonia <=> ADP + Orthophosphate + L-Glutamine (R00253, EC 6.3.1.2). Catalysed by glutamine synthetase: glnA (TTHT_1973).
  L-Glutamine => Ammonia + L-Glutamate. L-Glutamine + H2O <=> L-Glutamate + Ammonia (R00256, EC 3.5.1.2). Catalysed by phosphoribosylformylglycinamidine synthase subunit PurQ / glutaminase: purQ (TTHT_0353).
  L-Glutamine => D-Glucosamine 6-phosphate. L-Glutamine + D-Fructose 6-phosphate <=> L-Glutamate + D-Glucosamine 6-phosphate (R00768, EC 2.6.1.16). Catalysed by glutamine---fructose-6-phosphate transaminase (isomerizing): glmS (TTHT_0843).
  L-Glutamine => 5-Phosphoribosylamine. 5-Phosphoribosylamine + Diphosphate + L-Glutamate <=> L-Glutamine + 5-Phospho-alpha-D-ribose 1-diphosphate + H2O (R01072, EC 2.4.2.14). Catalysed by amidophosphoribosyltransferase: purF (TTHT_0720).
  (S)-1-Pyrroline-5-carboxylate <=> L-Glutamate. (S)-1-Pyrroline-5-carboxylate + NAD+ + 2 H2O <=> L-Glutamate + NADH + H+ (R00707, EC 1.2.1.88). Catalysed by 1-pyrroline-5-carboxylate dehydrogenase: TTHT_1806.
  (S)-1-Pyrroline-5-carboxylate <=> L-Glutamate. (S)-1-Pyrroline-5-carboxylate + NADP+ + 2 H2O <=> L-Glutamate + NADPH + H+ (R00708, EC 1.2.1.88). Catalysed by 1-pyrroline-5-carboxylate dehydrogenase: TTHT_1806.
  Pyruvate => L-Alanine. L-Alanine + NAD+ + H2O <=> Pyruvate + Ammonia + NADH + H+ (R00396, EC 1.4.1.1). Catalysed by alanine dehydrogenase: ald (TTHT_0879).
  L-Aspartate <=> Oxaloacetate. L-Aspartate + 2-Oxoglutarate <=> Oxaloacetate + L-Glutamate (R00355, EC 2.6.1.1). Catalysed by aspartate aminotransferase: aspB (TTHT_1798).
  L-Aspartate => Oxaloacetate. L-Aspartate + H2O + Oxygen <=> Oxaloacetate + Ammonia + Hydrogen peroxide (R00357, EC 1.4.3.16). Catalysed by L-aspartate oxidase: nadB (TTHT_2122).
  L-Asparagine => L-Aspartate. L-Asparagine + H2O <=> L-Aspartate + Ammonia (R00485, EC 3.5.1.1). Catalysed by L-asparaginase: ansA (TTHT_0949).
  L-Aspartate => Fumarate. L-Aspartate <=> Fumarate + Ammonia (R00490, EC 4.3.1.1). Catalysed by aspartate ammonia-lyase: TTHT_0256, TTHT_0465.
  L-Aspartate => N6-(1,2-Dicarboxyethyl)-AMP. GTP + IMP + L-Aspartate <=> GDP + Orthophosphate + N6-(1,2-Dicarboxyethyl)-AMP (R01135, EC 6.3.4.4). Catalysed by adenylosuccinate synthase: purA (TTHT_1293).
  N6-(1,2-Dicarboxyethyl)-AMP => Fumarate. N6-(1,2-Dicarboxyethyl)-AMP <=> Fumarate + AMP (R01083, EC 4.3.2.2). Catalysed by adenylosuccinate lyase: purB (TTHT_1635).
  L-Aspartate => N-Carbamoyl-L-aspartate. Carbamoyl phosphate + L-Aspartate <=> Orthophosphate + N-Carbamoyl-L-aspartate (R01397, EC 2.1.3.2). Catalysed by aspartate carbamoyltransferase catalytic subunit: pyrB (TTHT_0609).

Name of this pathway: Alanine, aspartate and glutamate metabolism - Thermotomaculum hydrothermale
KEGG pathway thyd00250
Class: Metabolism > Amino acid metabolism
